A KEGG organism pathway
Organism: Chryseobacterium fluminis (Prokaryotes > Bacteria > Bacteroidota > Chryseobacterium)
Derived from the reference map by orthology, which does not show that the pathway is active here.

Reactions:
  Succinate + Quinone => Fumarate + Hydroquinone. Quinone + Succinate <=> Hydroquinone + Fumarate (R02164, EC 1.3.5.1). Catalysed by succinate dehydrogenase flavoprotein subunit: ODZ84_08590, ODZ84_11675; succinate dehydrogenase iron-sulfur subunit: ODZ84_08595, ODZ84_11665; succinate dehydrogenase cytochrome b subunit: ODZ84_08585, ODZ84_11680.
  Ubiquinone + NADH + H+ => Ubiquinol + NAD+. Ubiquinone + NADH + H+ + 4 H+ <=> Ubiquinol + NAD+ + 4 H+ (R11945, EC 7.1.1.2). Catalysed by NADH-quinone oxidoreductase subunit A: ODZ84_17760; NADH-quinone oxidoreductase subunit B: ODZ84_17755; NADH-quinone oxidoreductase subunit C: ODZ84_17750; NADH-quinone oxidoreductase subunit D: ODZ84_17745; NADH-quinone oxidoreductase subunit E: ODZ84_17740; NADH-quinone oxidoreductase subunit F: nuoF (ODZ84_17735); NADH-quinone oxidoreductase subunit G: ODZ84_17725; NADH-quinone oxidoreductase subunit I: ODZ84_17715; NADH-quinone oxidoreductase subunit J: ODZ84_17710; NADH-quinone oxidoreductase subunit K: nuoK (ODZ84_17705); NADH-quinone oxidoreductase subunit L: nuoL (ODZ84_17700); NADH-quinone oxidoreductase subunit M: ODZ84_17695.

Other genes on the map:
  ODZ84_01315: inorganic pyrophosphatase [K01507; EC 3.6.1.1]
  ODZ84_02650: F0F1 ATP synthase subunit epsilon [K02114]
  atpD (ODZ84_02655): F0F1 ATP synthase subunit beta [K02112; EC 7.1.2.2, 7.2.2.1]
  atpG (ODZ84_03020): ATP synthase F1 subunit gamma [K02115]
  atpA (ODZ84_03025): F0F1 ATP synthase subunit alpha [K02111; EC 7.1.2.2, 7.2.2.1]
  atpH (ODZ84_03035): ATP synthase F1 subunit delta [K02113]
  ODZ84_03040: F0F1 ATP synthase subunit B [K02109]
  ODZ84_03045: ATP synthase F0 subunit C [K02110]
  atpB (ODZ84_03050): F0F1 ATP synthase subunit A [K02108]
  ODZ84_03600: NAD(P)/FAD-dependent oxidoreductase [K03885; EC 1.6.5.9]
  ppk1 (ODZ84_08745): polyphosphate kinase 1 [K00937; EC 2.7.4.1]
  ODZ84_10365: NAD(P)/FAD-dependent oxidoreductase [K03885; EC 1.6.5.9]
  ccoN (ODZ84_11035): cytochrome-c oxidase, cbb3-type subunit I [K15862; EC 7.1.1.9]
  ODZ84_11040: c-type cytochrome [K00406]
  ccoN (ODZ84_12865): cytochrome-c oxidase, cbb3-type subunit I [K15862; EC 7.1.1.9]
  ODZ84_12870: cbb3-type cytochrome c oxidase subunit 3 [K00407]
  ODZ84_12875: c-type cytochrome [K00406]
  ODZ84_21560: c-type cytochrome [K08738]
  ODZ84_21575: cytochrome d ubiquinol oxidase subunit II [K00426; EC 7.1.1.7]
  ODZ84_21580: cytochrome ubiquinol oxidase subunit I [K00425; EC 7.1.1.7]

Compounds on the reference map, across all species:
H2O; ATP; NAD+; NADH; Oxygen; ADP; Orthophosphate; Diphosphate; Succinate; H+; Fumarate; Triphosphate

Name of this pathway: Oxidative phosphorylation - Chryseobacterium fluminis
KEGG pathway cflu00190
Class: Metabolism > Energy metabolism

Modules complete in this genome:
  Cytochrome c oxidase, cbb3-type (M00156)
  F-type ATPase, prokaryotes and chloroplasts (M00157)
